A KEGG organism pathway
Organism: Raphidiopsis curvata (Prokaryotes > Bacteria > Cyanobacteriota > Raphidiopsis)
Projected from a reference pathway through KEGG orthologs, so not all of it need apply to this organism.

Genes
* NIES932_05450: transcription-repair coupling factor [K03723; EC 5.6.2.4]
* NIES932_14920: excinuclease ABC subunit
* NIES932_07670: excinuclease ABC subunit
* NIES932_08870: excinuclease ABC subunit

The pathway described above: Nucleotide excision repair - Raphidiopsis curvata
KEGG pathway rcs03420
Class: Genetic Information Processing > Replication and repair

Nucleotide excision repair (NER) is a mechanism to recognize and repair bulky DNA damage caused by compounds, environmental carcinogens, and exposure to UV-light. In humans hereditary defects in the NER pathway are linked to at least three diseases: xeroderma pigmentosum (XP), Cockayne syndrome (CS), and trichothiodystrophy (TTD). The repair of damaged DNA involves at least 30 polypeptides within two different sub-pathways of NER known as transcription-coupled repair (TCR-NER) and global genome repair (GGR-NER). TCR refers to the expedited repair of lesions located in the actively transcribed strand of genes by RNA polymerase II (RNAP II). In GGR-NER the first step of damage recognition involves XPC-hHR23B complex together with XPE complex (in prokaryotes, uvrAB complex). The following steps of GGR-NER and TCR-NER are similar.
